MapMan bin: RNA processing > mRNA sequestration > mRNA-binding regulatory factor (UBP1)
Species: Zea mays
Database: MapMan bin assignment (PLAZA 5.0)
Identifier: 16.8.3
Parent bin: RNA processing > mRNA sequestration

Genes assigned to this bin (5):
LOC100282102, LOC100282356, LOC100283683, Zm00001eb432870, Zm00001eb432880
